A KEGG organism pathway
Organism: Mesorhizobium huakuii (Prokaryotes > Bacteria > Alphaproteobacteria > Mesorhizobium)
Projected from a reference pathway through KEGG orthologs, so not all of it need apply to this organism.

[Interactions and regulation (reference wiring, genes placed by orthology)]
MCHK_4888 [MMAB] activates Cob(II)alamin by binding.
Cobamide coenzyme activates scpA/MCHK_1087 [MUT].

[Genes]
MCHK_4888: cob(I)yrinic acid a,c-diamide adenosyltransferase [K00798; EC 2.5.1.17]
scpA (MCHK_1086): methylmalonyl-CoA mutase [K01847; EC 5.4.99.2]
MCHK_1087: methylmalonyl-CoA mutase [K01847; EC 5.4.99.2]
bmt (MCHK_2862): betaine--homocysteine S-methyltransferase [K00548; EC 2.1.1.13]
MCHK_2878: methyltetrahydrofolate cobalamin methyltransferase [K00548; EC 2.1.1.13]

This pathway is Cobalamin transport and metabolism - Mesorhizobium huakuii.
KEGG pathway mhua04980
Class: Organismal Systems > Digestive system
